Glycine biosynthesis in Mobilitalea sibirica

Class: Amino-acid biosynthesis. Proteins placed by automatic annotation (unreviewed entries).

Sub-pathway: glycine from L-serine
Step 1 of 1: glycine hydroxymethyltransferase (EC 2.1.2.1). Genes: glyA (I5677_06640, A0A8J7H294)
  (6R)-5,10-methylene-5,6,7,8-tetrahydrofolate + glycine + H2O = (6S)-5,6,7,8-tetrahydrofolate + L-serine [RHEA:15481]
